# Vitamin B6 metabolism - Thiomicrolovo sulfuroxydans
KEGG pathway tsul00750
Organism: Thiomicrolovo sulfuroxydans (Prokaryotes > Bacteria > Campylobacterota > Thiomicrolovo)
Genes are placed on KEGG's reference pathway by orthology. The organism may not use every step.
Only part of this genome's gene assignments is listed here.
Class: Metabolism > Metabolism of cofactors and vitamins

Reactions:
  O-Phospho-4-hydroxy-L-threonine => 2-Amino-3-oxo-4-phosphonooxybutyrate. O-Phospho-4-hydroxy-L-threonine + NAD+ <=> 2-Amino-3-oxo-4-phosphonooxybutyrate + NADH + H+ (R05681, EC 1.1.1.262). Catalysed by 4-hydroxythreonine-4-phosphate dehydrogenase: pdxA (LOH54_06085).
  2-Amino-3-oxo-4-phosphonooxybutyrate => 3-Amino-2-oxopropyl phosphate. 2-Amino-3-oxo-4-phosphonooxybutyrate <=> 3-Amino-2-oxopropyl phosphate + CO2 (R07406, EC 1.1.1.262). Catalysed by 4-hydroxythreonine-4-phosphate dehydrogenase: pdxA.
  3-Amino-2-oxopropyl phosphate => Pyridoxine phosphate. 3-Amino-2-oxopropyl phosphate + 1-Deoxy-D-xylulose 5-phosphate <=> Pyridoxine phosphate + Orthophosphate + 2 H2O (R05838, EC 2.6.99.2). Catalysed by pyridoxine 5-phosphate synthase: LOH54_06090.
  O-Phospho-4-hydroxy-L-threonine => 4-Hydroxy-L-threonine. O-Phospho-4-hydroxy-L-threonine + H2O <=> 4-Hydroxy-L-threonine + Orthophosphate (R05086, EC 4.2.3.1). Catalysed by threonine synthase: thrC (LOH54_07275).
